Carbohydrate-active enzymes of one genome, by CAZy family (locus or protein name [GenBank protein]).
Glycoside Hydrolases (GH) in 16 proteins; GlycosylTransferases (GT) in 43 proteins; Carbohydrate Esterases (CE) in 3 proteins; Carbohydrate-Binding Modules (CBM) in 3 proteins

GH3 (1): EXU32_02360 [QBF45211.1]
GH13 (3): EXU32_10400 [QBF47982.1]; EXU32_03925 [QBF45487.1]; EXU32_04030 (TreS) [QBF45504.1]
GH15 (1): EXU32_14800 [QBF47405.1]
GH25 (1): EXU32_02605 [QBF45254.1]
GH77 (1): EXU32_11570 (MalQ) [QBF46830.1]
GH184 (2): EXU32_06620 [QBF45950.1]; EXU32_11445 [QBF46806.1]
GHnc (4): EXU32_04675 [QBF45618.1]; EXU32_13690 [QBF47208.1]; EXU32_13695 [QBF47209.1]; EXU32_02290 (fragment) [QBF45198.1]
GT2 (8): EXU32_05885 [QBF45827.1]; EXU32_07160 [QBF46052.1]; EXU32_11025 (MftF) [QBF46732.1]; EXU32_10800 [QBF46692.1]; EXU32_03115 [QBF47855.1]; EXU32_15020 [QBF48060.1]; EXU32_02750 [QBF45280.1]; EXU32_02770 [QBF45283.1]
GT4 (14): EXU32_05905 [QBF45831.1]; EXU32_06240 (GlgA) [QBF45890.1]; EXU32_05460 [QBF45751.1]; EXU32_06395 [QBF45916.1]; EXU32_05890 (fragment) [QBF45828.1]; EXU32_14055 [QBF47270.1]; EXU32_14025 [QBF47264.1]; EXU32_13820 (MshA) [QBF48041.1]; EXU32_02720 [QBF45275.1]; EXU32_02525 [QBF45239.1]; EXU32_02780 [QBF45285.1]; EXU32_02785 [QBF45286.1]; EXU32_02820 [QBF45293.1]; EXU32_02775 [QBF45284.1]
GT4+GT2 (1): EXU32_02730 [QBF47846.1]
GT4+GT4 (3): EXU32_10845 [QBF46700.1]; EXU32_10820 [QBF46696.1]; EXU32_02800 [QBF45289.1]
GT11 (1): EXU32_02765 [QBF45282.1]
GT20 (1): EXU32_13715 [QBF47213.1]
GT28 (2): EXU32_07465 [QBF46109.1]; EXU32_08830 (MurG) [QBF46345.1]
GT35 (1): EXU32_10395 [QBF46625.1]
GT39 (1): EXU32_12795 [QBF47049.1]
GT51 (2): EXU32_15650 [QBF47558.1]; EXU32_01250 [QBF45014.1]
GT81 (1): EXU32_13650 [QBF47201.1]
GT87 (1): EXU32_15040 [QBF47450.1]
GT119 (3): EXU32_08835 (FtsW) [QBF46346.1]; EXU32_09285 [QBF46426.1]; EXU32_15235 [QBF47483.1]
GTnc (3): EXU32_14030 [QBF47265.1]; EXU32_14085 [QBF47275.1]; EXU32_03150 [QBF45350.1]
CE9 (1): EXU32_02040 (NagA) [QBF45154.1]
CE14 (2): EXU32_11505 (MshB) [QBF46818.1]; EXU32_02260 (McA) [QBF47837.1]
CBM48+GH13 (2): EXU32_10410 (GlgB) [QBF46627.1]; EXU32_10390 (GlgX) [QBF46624.1]
CBM50+CBM50+CBM50+GH23 (1): EXU32_07850 [QBF46173.1]

This is Janibacter limosus P3-3-X1.